Organism: Candidatus Mcinerneyibacterium aminivorans. Proteins placed by automatic annotation (unreviewed entries).

Sub-pathway: dUMP from dCTP
Step 1 of 1: dCTP deaminase (dUMP-forming) (EC 3.5.4.30). Genes: dcd (FXF47_01715, A0A5D0MJY5)
  dCTP + 2 H2O = dUMP + NH4(+) + diphosphate [RHEA:19205]

Sub-pathway: dUMP from dCTP (dUTP route)
Step 2 of 2: dUTP diphosphatase (EC 3.6.1.23). Genes: dut (FXF47_01220, A0A5D0ML71)
  dUTP + H2O = dUMP + diphosphate + H(+) [RHEA:10248]

Pathway: dUMP biosynthesis (pyrimidine metabolism) in Candidatus Mcinerneyibacterium aminivorans.
